Urea cycle in Aspergillus turcosus

Class: Nitrogen metabolism. Proteins placed by automatic annotation (unreviewed entries).

Sub-pathway: L-ornithine and urea from L-arginine
Step 1 of 1: arginase (EC 3.5.3.1). Genes: CFD26_105527 (A0A229X8Z6)
  L-arginine + H2O = urea + L-ornithine [RHEA:20569]
